Pathway: Retinol metabolism - Bos mutus (wild yak)
KEGG pathway bom00830
Organism: Bos mutus (wild yak) (Eukaryotes > Animals > Mammals > Artiodactyla)
The steps and any description are KEGG's general ones. This genome's genes are matched to them by orthology.
Class: Metabolism > Metabolism of cofactors and vitamins

Reactions:
* beta-Carotene => Retinal. beta-Carotene + Oxygen <=> 2 Retinal (R00032, EC 1.13.11.63). Catalysed by beta-carotene 15,15'-dioxygenase: BCO1 (102266127).
* Retinal => Retinoate. Retinal + NAD+ + H2O <=> Retinoate + NADH + H+ (R02123, EC 1.2.1.36). Catalysed by retinal dehydrogenase: ALDH1A2 (102271327), ALDH1A1 (102280344), ALDH1A3 (102284286).
* Retinoate => all-trans-Retinoyl-beta-glucuronide. Retinoate + UDP-glucuronate <=> all-trans-Retinoyl-beta-glucuronide + UDP (R02902, EC 2.4.1.17). Catalysed by glucuronosyltransferase: UGT1A1 (102264665), 102269158, 102270291, UGT1A10 (102270864), 102273603, UGT2B17 (102276238), 102276699, UGT2A1 (102281360), 102282379, 102282831, UGT2B4 (102283308), 102283981, 102284258, 102285162.
* Retinoate => all-trans-18-Hydroxyretinoic acid. Retinoate + [Reduced NADPH---hemoprotein reductase] + Oxygen <=> all-trans-18-Hydroxyretinoic acid + [Oxidized NADPH---hemoprotein reductase] + H2O (R08390, EC 1.14.14.1, 1.14.14.-). Catalysed by cytochrome P450 family 1 subfamily A1: CYP1A1 (102283235); cytochrome P450 family 2 subfamily A: 102281503; cytochrome P450 family 2 subfamily B: 102282243, 102287777; cytochrome P450 family 2 subfamily C: 102266046, 102266325, 102268262, 102279786, 102280731, 102282716, 102285833; cytochrome P450 family 3 subfamily A: 102284132, 102284405, 102284686, 102284966; long-chain fatty acid omega-monooxygenase: 102268504, 102270081, 102286095; cytochrome P450 family 26 subfamily A: CYP26A1 (102266920); cytochrome P450 family 26 subfamily B: CYP26B1 (102272258); cytochrome P450 family 26 subfamily C: CYP26C1 (102270163).
* Retinoate => all-trans-5,6-Epoxyretinoic acid. Retinoate + NADPH + H+ + Oxygen <=> all-trans-5,6-Epoxyretinoic acid + NADP+ + H2O (R08391, EC 1.14.14.1). Catalysed by cytochrome P450 family 2 subfamily A: 102281503; cytochrome P450 family 2 subfamily B: 102282243, 102287777; cytochrome P450 family 2 subfamily S1: CYP2S1 (102282525); cytochrome P450 family 3 subfamily A: 102284132, 102284405, 102284686, 102284966.
* Retinoate => all-trans-4-Hydroxyretinoic acid. Retinoate + [Reduced NADPH---hemoprotein reductase] + Oxygen <=> all-trans-4-Hydroxyretinoic acid + [Oxidized NADPH---hemoprotein reductase] + H2O (R08392, EC 1.14.14.1, 1.14.14.-). Catalysed by cytochrome P450 family 1 subfamily A1: CYP1A1; cytochrome P450 family 1 subfamily A2: CYP1A2 (102280158); cytochrome P450 family 2 subfamily A: 102281503; cytochrome P450 family 2 subfamily B: 102282243, 102287777; cytochrome P450 family 2 subfamily C: 102266046, 102266325, 102268262, 102279786, 102280731, 102282716, 102285833; cytochrome P450 family 2 subfamily S1: CYP2S1; cytochrome P450 family 2 subfamily W1: CYP2W1 (102265968); cytochrome P450 family 3 subfamily A: 102284132, 102284405, 102284686, 102284966; cytochrome P450 family 26 subfamily A: CYP26A1; cytochrome P450 family 26 subfamily B: CYP26B1; cytochrome P450 family 26 subfamily C: CYP26C1.
* Retinal => Retinoate. Retinal + Oxygen + H2O <=> Retinoate + Hydrogen peroxide (R02125, EC 1.2.3.1). Catalysed by aldehyde oxidase: AOX1 (102272565), 102281032, 102283927.
* 11-cis-Retinal <=> 11-cis-Retinol. 11-cis-Retinol + NAD+ <=> 11-cis-Retinal + NADH + H+ (R03048, EC 1.1.1.315, 1.1.1.-). Catalysed by 11-cis-retinol dehydrogenase / 3alpha-hydroxysteroid dehydrogenase: RDH5 (102281461); retinol dehydrogenase 10: RDH10 (102268385).
* 11-cis-Retinol => 11-cis-Retinyl palmitate. Palmitoyl-CoA + 11-cis-Retinol <=> CoA + 11-cis-Retinyl palmitate (R08381, EC 2.3.1.76). Catalysed by diacylglycerol O-acyltransferase 1: DGAT1 (102277779).
* 11-cis-Retinol => 11-cis-Retinyl palmitate. Palmitoylphosphatidylcholine + 11-cis-Retinol <=> 11-cis-Retinyl palmitate + 2-Acyl-sn-glycero-3-phosphocholine (R08389, EC 2.3.1.135). Catalysed by phosphatidylcholine-retinol O-acyltransferase: LRAT (102264381).
* 11-cis-Retinal <=> 11-cis-Retinol. 11-cis-Retinol + NADP+ <=> 11-cis-Retinal + NADPH + H+ (R08380, EC 1.1.1.-). Catalysed by retinol dehydrogenase 10: RDH10; retinol dehydrogenase 11: RDH11 (102270801).
* 9-cis-Retinol <=> 9-cis-Retinal. 9-cis-Retinol + NAD+ <=> 9-cis-Retinal + NADH + H+ (R08382, EC 1.1.1.315). Catalysed by 11-cis-retinol dehydrogenase / 3alpha-hydroxysteroid dehydrogenase: RDH5.
* 9-cis-Retinal => 9-cis-Retinoic acid. 9-cis-Retinal + Oxygen + H2O <=> 9-cis-Retinoic acid + Hydrogen peroxide (R08384, EC 1.2.3.1). Catalysed by aldehyde oxidase: AOX1, 102281032, 102283927.
* 9-cis-Retinal => 9-cis-Retinoic acid. 9-cis-Retinal + NAD+ + H2O <=> 9-cis-Retinoic acid + NADH + H+ (R08385, EC 1.2.1.36). Catalysed by retinal dehydrogenase: ALDH1A2, ALDH1A1, ALDH1A3.
* 9-cis-Retinol <=> 9-cis-Retinal. 9-cis-Retinol + NADP+ <=> 9-cis-Retinal + NADPH + H+ (R08383, EC 1.1.1.-). Catalysed by dehydrogenase/reductase SDR family member 4: 102264512; retinol dehydrogenase 11: RDH11; retinol dehydrogenase 12: RDH12 (102271090).
* Retinol <=> Retinal. Retinol + NAD+ <=> Retinal + NADH + H+ (R02124, EC 1.1.1.1, 1.1.1.105). Catalysed by S-(hydroxymethyl)glutathione dehydrogenase / alcohol dehydrogenase: ADH5 (102283691); retinol dehydrogenase / 3alpha-hydroxysteroid dehydrogenase: DHRS9 (102274417); 17beta-estradiol 17-dehydrogenase / all-trans-retinol dehydrogenase (NAD+) / 3alpha(17beta)-hydroxysteroid dehydrogenase (NAD+): HSD17B6 (102283510); alcohol dehydrogenase 1/7: ADH7 (102269619), 102284797; alcohol dehydrogenase 6: ADH6 (102284246); alcohol dehydrogenase 4: ADH4 (102283964); all-trans-retinol dehydrogenase (NAD+): SDR16C5 (102278015); dehydrogenase/reductase SDR family member 7C: DHRS7C (102278385).
* Retinol => Retinyl ester. Acyl-CoA + Retinol <=> CoA + Retinyl ester (R02366, EC 2.3.1.76). Catalysed by diacylglycerol O-acyltransferase 1: DGAT1; diacylglycerol O-acyltransferase 2-like protein 4: AWAT2 (102275983).
* Retinyl ester => Retinol. Retinyl palmitate + H2O <=> Retinol + Hexadecanoic acid (R02368, EC 3.1.1.-). Catalysed by patatin-like phospholipase domain-containing protein 4: PNPLA4 (102288097).
* Retinol <=> Retinyl palmitate. Palmitoyl-CoA + Retinol <=> CoA + Retinyl palmitate (R02367, EC 2.3.1.76). Catalysed by diacylglycerol O-acyltransferase 1: DGAT1; diacylglycerol O-acyltransferase 2-like protein 4: AWAT2.
* Retinol => all-trans-13,14-Dihydroretinol. all-trans-13,14-Dihydroretinol + Acceptor <=> Retinol + Reduced acceptor (R07163, EC 1.3.99.23). Catalysed by all-trans-retinol 13,14-reductase: RETSAT (102279340).
* Retinol <=> Retinal. Retinol + NADP+ <=> Retinal + NADPH + H+ (R08379, EC 1.1.1.300, 1.1.1.-). Catalysed by short-chain dehydrogenase/reductase 3: DHRS3 (102265772); dehydrogenase/reductase SDR family member 4: 102264512; retinol dehydrogenase 8: RDH8 (102277379); retinol dehydrogenase 10: RDH10; retinol dehydrogenase 11: RDH11; retinol dehydrogenase 12: RDH12; retinol dehydrogenase 13: RDH13 (102270792).
* Retinol => Retinyl ester. Phosphatidylcholine + Retinol <=> 2-Acyl-sn-glycero-3-phosphocholine + Retinyl ester (R08387, EC 2.3.1.135). Catalysed by phosphatidylcholine-retinol O-acyltransferase: LRAT.
* Retinyl ester => 11-cis-Retinol. Retinyl ester + H2O <=> 11-cis-Retinol + Fatty acid (R08388, EC 3.1.1.64). Catalysed by retinoid isomerohydrolase / lutein isomerase: RPE65 (102280727).
* Retinol => all-trans-3,4-Didehydroretinol. Retinol + 2 Reduced adrenal ferredoxin + 2 H+ + Oxygen <=> all-trans-3,4-Didehydroretinol + 2 Oxidized adrenal ferredoxin + 2 H2O (R11952, EC 1.14.19.53). Catalysed by all-trans-retinol 3,4-desaturase: CYP27C1 (102274061).
